Ubiquinone and other terpenoid-quinone biosynthesis - Actinobacillus suis ATCC 33415
KEGG pathway ass00130
Organism: Actinobacillus suis ATCC 33415 (Prokaryotes > Bacteria > other Gammaproteobacteria > Actinobacillus)
Derived from the reference map by orthology, which does not show that the pathway is active here.
Class: Metabolism > Metabolism of cofactors and vitamins

Ubiquinone (UQ), also called coenzyme Q, and plastoquinone (PQ) are electron carriers in oxidative phosphorylation and photosynthesis, respectively. The quinoid nucleus of ubiquinone is derived from the shikimate pathway; 4-hydroxybenzoate is directly formed from chorismate in bacteria, while it can be formed from either chorismate or tyrosine in yeast. The following biosynthesis of terpenoid moiety involves reactions of prenylation, decarboxylation, and three hydroxylations alternating with three methylations. The order of these reactions are somewhat different between bacteria and yeast. Phylloquinone (vitamin K1), menaquinone (vitamin K2), and tocopherol (vitamin E) are fat-soluble vitamins. Phylloquinone is a compound present in all photosynthetic plants serving as a cofactor for photosystem I-mediated electron transport. Menaquinone is an obligatory component of the electron-transfer pathway in bacteria.

## Menaquinone biosynthesis, chorismate (+ polyprenyl-PP) => menaquinol (module M00116, complete in this genome)
1. Chorismate <=> Isochorismate (R01717, EC 5.4.4.2). Catalysed by menaquinone-specific isochorismate synthase: ASU1_01155.
2. Isochorismate => 2-Succinyl-5-enolpyruvyl-6-hydroxy-3-cyclohexene-1-carboxylate. Isochorismate + 2-Oxoglutarate <=> 2-Succinyl-5-enolpyruvyl-6-hydroxy-3-cyclohexene-1-carboxylate + CO2 (R08165, EC 2.2.1.9). Catalysed by 2-succinyl-5-enolpyruvyl-6-hydroxy-3-cyclohexene-1-carboxylate synthase: ASU1_09865.
3. 2-Succinyl-5-enolpyruvyl-6-hydroxy-3-cyclohexene-1-carboxylate => (1R,6R)-6-Hydroxy-2-succinylcyclohexa-2,4-diene-1-carboxylate. 2-Succinyl-5-enolpyruvyl-6-hydroxy-3-cyclohexene-1-carboxylate <=> (1R,6R)-6-Hydroxy-2-succinylcyclohexa-2,4-diene-1-carboxylate + Pyruvate (R08166, EC 4.2.99.20). Catalysed by 2-succinyl-6-hydroxy-2,4-cyclohexadiene-1-carboxylate synthase: ASU1_09860.
4. (1R,6R)-6-Hydroxy-2-succinylcyclohexa-2,4-diene-1-carboxylate => 2-Succinylbenzoate. 2-Succinylbenzoate + H2O <=> (1R,6R)-6-Hydroxy-2-succinylcyclohexa-2,4-diene-1-carboxylate (R04031, EC 4.2.1.113). Catalysed by o-succinylbenzoate synthase: ASU1_02260.
5. 2-Succinylbenzoate => 2-Succinylbenzoyl-CoA. ATP + 2-Succinylbenzoate + CoA <=> AMP + Diphosphate + 2-Succinylbenzoyl-CoA (R04030, EC 6.2.1.26). Catalysed by o-succinylbenzoate---CoA ligase: ASU1_03055.
6. 2-Succinylbenzoyl-CoA <=> 1,4-Dihydroxy-2-naphthoyl-CoA. 2-Succinylbenzoyl-CoA <=> 1,4-Dihydroxy-2-naphthoyl-CoA + H2O (R07263, EC 4.1.3.36). Catalysed by naphthoate synthase: ASU1_08315.
7. 1,4-Dihydroxy-2-naphthoyl-CoA => 1,4-Dihydroxy-2-naphthoate. 1,4-Dihydroxy-2-naphthoyl-CoA + H2O <=> 1,4-Dihydroxy-2-naphthoate + CoA (R07262, EC 3.1.2.28). Catalysed by 1,4-dihydroxy-2-naphthoyl-CoA hydrolase: ASU1_09995.
8. 1,4-Dihydroxy-2-naphthoate + all-trans-Polyprenyl diphosphate => Demethylmenaquinol. all-trans-Polyprenyl diphosphate + 1,4-Dihydroxy-2-naphthoate <=> Demethylmenaquinol + Diphosphate + CO2 (R10757, EC 2.5.1.74). Catalysed by 1,4-dihydroxy-2-naphthoate polyprenyltransferase: ASU1_10435.
9. Demethylmenaquinol => Menaquinol. Demethylmenaquinol + S-Adenosyl-L-methionine <=> Menaquinol + S-Adenosyl-L-homocysteine (R09736, EC 2.1.1.163). Catalysed by demethylmenaquinone methyltransferase / 2-methoxy-6-polyprenyl-1,4-benzoquinol methylase: ASU1_07390.

## Ubiquinone biosynthesis, prokaryotes, chorismate (+ polyprenyl-PP) => ubiquinol (module M00117, complete in this genome)
1. Chorismate <=> 4-Hydroxybenzoate. 4-Hydroxybenzoate + Pyruvate <=> Chorismate (R01302, EC 4.1.3.40). Catalysed by chorismate lyase: ASU1_08220.
2. 4-Hydroxybenzoate + all-trans-Polyprenyl diphosphate => 4-Hydroxy-3-polyprenylbenzoate. all-trans-Polyprenyl diphosphate + 4-Hydroxybenzoate <=> 4-Hydroxy-3-polyprenylbenzoate + Diphosphate (R05000, EC 2.5.1.39). Catalysed by 4-hydroxybenzoate polyprenyltransferase: ubiA (ASU1_04840).
3. 4-Hydroxy-3-polyprenylbenzoate => 2-Polyprenylphenol. 2-Polyprenylphenol + CO2 <=> 4-Hydroxy-3-polyprenylbenzoate (R04985, EC 4.1.1.98). Catalysed by 4-hydroxy-3-polyprenylbenzoate decarboxylase: ASU1_10490; flavin prenyltransferase: ASU1_03150.
4. 2-Polyprenylphenol => 2-Polyprenyl-6-hydroxyphenol. 2-Polyprenylphenol + NADPH + H+ + Oxygen <=> 2-Polyprenyl-6-hydroxyphenol + NADP+ + H2O (R08768, EC 1.14.13.240). Catalysed by 2-polyprenylphenol 6-hydroxylase: ASU1_05395.
5. 2-Polyprenyl-6-hydroxyphenol => 2-Polyprenyl-6-methoxyphenol. 2-Polyprenyl-6-hydroxyphenol + S-Adenosyl-L-methionine <=> 2-Polyprenyl-6-methoxyphenol + S-Adenosyl-L-homocysteine (R08769, EC 2.1.1.222). Catalysed by 2-polyprenyl-6-hydroxyphenyl methylase / 3-demethylubiquinone-9 3-methyltransferase: ASU1_01495.
6. 2-Polyprenyl-6-methoxyphenol => 2-Methoxy-6-all-trans-polyprenyl-1,4-benzoquinol. 2-Polyprenyl-6-methoxyphenol + Oxygen <=> 2-Methoxy-6-all-trans-polyprenyl-1,4-benzoquinol + H2O (R12658, EC 1.14.13.-). Catalysed by 2-octaprenyl-6-methoxyphenol hydroxylase: ASU1_05415.
7. 2-Methoxy-6-all-trans-polyprenyl-1,4-benzoquinol => 5-Methoxy-2-methyl-3-(all-trans-polyprenyl)benzene-1,4-diol. S-Adenosyl-L-methionine + 2-Methoxy-6-all-trans-polyprenyl-1,4-benzoquinol <=> S-Adenosyl-L-homocysteine + 5-Methoxy-2-methyl-3-(all-trans-polyprenyl)benzene-1,4-diol (R09737, EC 2.1.1.201). Catalysed by demethylmenaquinone methyltransferase / 2-methoxy-6-polyprenyl-1,4-benzoquinol methylase: ASU1_07390.
8. 5-Methoxy-2-methyl-3-(all-trans-polyprenyl)benzene-1,4-diol => 3-Demethylubiquinol. 5-Methoxy-2-methyl-3-(all-trans-polyprenyl)benzene-1,4-diol + Reduced acceptor + Oxygen <=> 3-Demethylubiquinol + Acceptor + H2O (R12067, EC 1.14.99.60). Catalysed by 3-demethoxyubiquinol 3-hydroxylase: ASU1_09850.
9. 3-Demethylubiquinol => Ubiquinol. S-Adenosyl-L-methionine + 3-Demethylubiquinol <=> S-Adenosyl-L-homocysteine + Ubiquinol (R12657, EC 2.1.1.64). Catalysed by 2-polyprenyl-6-hydroxyphenyl methylase / 3-demethylubiquinone-9 3-methyltransferase: ASU1_01495.

## Further reactions
Phylloquinone => Phylloquinol. Phylloquinone + NADH + H+ <=> Phylloquinol + NAD+ (R03816, EC 1.6.5.2). Catalysed by NAD(P)H dehydrogenase (quinone): ASU1_10310.
Links 2-Polyprenyl-3-methyl-6-methoxy-1,4-benzoquinone and 2-Polyprenyl-3-methyl-5-hydroxy-6-methoxy-1,4-benzoquinone. 2-Polyprenyl-3-methyl-6-methoxy-1,4-benzoquinone + Reduced acceptor + Oxygen <=> 2-Polyprenyl-3-methyl-5-hydroxy-6-methoxy-1,4-benzoquinone + Acceptor + H2O (R08775, EC 1.14.13.-). Catalysed by 3-demethoxyubiquinol 3-hydroxylase: ASU1_09850.
Menaquinone => Menaquinol. Menaquinone + H+ + NADH <=> Menaquinol + NAD+ (R02964, EC 1.6.5.2). Catalysed by NAD(P)H dehydrogenase (quinone): ASU1_10310.
2-Polyprenyl-6-methoxyphenol + Oxygen <=> 2-Polyprenyl-6-methoxy-1,4-benzoquinone + H2O (R08773, EC 1.14.13.-). Catalysed by 2-octaprenyl-6-methoxyphenol hydroxylase: ASU1_05415.
2-Polyprenyl-6-methoxy-1,4-benzoquinone + S-Adenosyl-L-methionine <=> 2-Polyprenyl-3-methyl-6-methoxy-1,4-benzoquinone + S-Adenosyl-L-homocysteine (R08774). Catalysed by demethylmenaquinone methyltransferase / 2-methoxy-6-polyprenyl-1,4-benzoquinol methylase: ASU1_07390.

## Modules complete in this genome
Menaquinone biosynthesis, chorismate (+ polyprenyl-PP) => menaquinol (M00116)
Ubiquinone biosynthesis, prokaryotes, chorismate (+ polyprenyl-PP) => ubiquinol (M00117)
